MapMan bin: Carbohydrate metabolism > starch metabolism
Species: Zostera marina
Database: MapMan bin assignment (PLAZA 5.0)
Identifier: 3.2
Parent bin: Carbohydrate metabolism
Child terms with annotated genes: Carbohydrate metabolism > starch metabolism > granule initiation (5); Carbohydrate metabolism > starch metabolism > biosynthesis (17); Carbohydrate metabolism > starch metabolism > degradation (14)

Carbohydrate metabolism > starch metabolism > granule initiation (5):
Zosma01g24440, Zosma02g05040, Zosma05g26240, Zosma06g08750, Zosma06g23480

Carbohydrate metabolism > starch metabolism > biosynthesis (17):
Zosma01g03710, Zosma01g07270, Zosma01g13880, Zosma01g37510, Zosma03g06960, Zosma03g17270, Zosma03g27630, Zosma03g29020, Zosma03g32150, Zosma04g08740, Zosma04g26960, Zosma05g31400, Zosma06g05180, Zosma06g05960, Zosma06g06450, Zosma06g17190, Zosma06g29650

Carbohydrate metabolism > starch metabolism > degradation (14):
Zosma01g01920, Zosma01g04690, Zosma01g11670, Zosma01g20150, Zosma01g34240, Zosma01g38190, Zosma02g06070, Zosma03g14750, Zosma04g19980, Zosma04g23350, Zosma05g26330, Zosma05g31930, Zosma06g06310, Zosma06g26290
